Tetrahydrofolate interconversion in Gaeumannomyces tritici R3-111a-1

Class: One-carbon metabolism. Proteins placed by automatic annotation (unreviewed entries).

Member: glycine hydroxymethyltransferase (EC 2.1.2.1). Genes: 20346236 (J3NWW7), 20350176 (J3P883)
  (6R)-5,10-methylene-5,6,7,8-tetrahydrofolate + glycine + H2O = (6S)-5,6,7,8-tetrahydrofolate + L-serine [RHEA:15481]
Member: formate--tetrahydrofolate ligase (EC 6.3.4.3). Genes: 20340654 (J3NG03)
  (6S)-5,6,7,8-tetrahydrofolate + formate + ATP = (6R)-10-formyltetrahydrofolate + ADP + phosphate [RHEA:20221]
Other members. Genes: 20340952 (J3NGV8), 20343224 (J3NNB0)
